Pentose phosphate pathway in Actinocatenispora thailandica

Class: Carbohydrate degradation. Proteins placed by automatic annotation (unreviewed entries).

Sub-pathway: D-glyceraldehyde 3-phosphate and beta-D-fructose 6-phosphate from D-ribose 5-phosphate and D-xylulose 5-phosphate (non-oxidative stage)
Step 2 of 3: transaldolase (EC 2.2.1.2). Genes: talA (Athai_25820, A0A7R7DNM4)
  D-sedoheptulose 7-phosphate + D-glyceraldehyde 3-phosphate = D-erythrose 4-phosphate + beta-D-fructose 6-phosphate [RHEA:17053]

Sub-pathway: D-ribulose 5-phosphate from D-glucose 6-phosphate (oxidative stage)
Step 1 of 3: glucose-6-phosphate dehydrogenase (NADP(+)) (EC 1.1.1.49); glucose-6-phosphate dehydrogenase [NAD(P)(+)] (EC 1.1.1.363). Genes: zwf (Athai_25810, A0A7R7HXE9)
  D-glucose 6-phosphate + NADP(+) = 6-phospho-D-glucono-1,5-lactone + NADPH + H(+) [RHEA:15841]
Step 2 of 3: 6-phosphogluconolactonase (EC 3.1.1.31). Genes: pgl (Athai_25790, A0A7R7HWS2)
  6-phospho-D-glucono-1,5-lactone + H2O = 6-phospho-D-gluconate + H(+) [RHEA:12556]
Step 3 of 3: phosphogluconate dehydrogenase (NADP(+)-dependent, decarboxylating) (EC 1.1.1.44). Genes: gnd_1 (Athai_34090, A0A7R7DQL1)
  6-phospho-D-gluconate + NADP(+) = D-ribulose 5-phosphate + CO2 + NADPH [RHEA:10116]
